Organism: Arachis ipaensis

Inferred computationally, by protein orthology, from the curated rice pathway; names of forms and residue numbers follow that pathway's proteins.

Steps (the source gives no order):

Reaction 1: Expression of CINV1
Outputs: Homologues of CINV1
Compartment: cytosol
Where:
  Homologues of CINV1 = any of Araip.I5UEL, Araip.VSW8G

Reaction 2: Expression of DGL1
Outputs: Araip.BDV5W
Compartment: nucleoplasm

Reaction 3: Expression of GATB
Outputs: Araip.Y1D91
Compartment: mitochondrial matrix

Reaction 4: Expression of GLU3
Outputs: Araip.LH8GG
Compartment: plasma membrane

Reaction 5: Expression of GNA1
Outputs: Araip.66UUH
Compartment: cytosol

Reaction 6: Expression of SHB
Outputs: Araip.6J28H
Compartment: nucleoplasm

Reaction 7: Expression of ORC3
Outputs: Homologues of ORC3
Compartment: nucleoplasm
Where:
  Homologues of ORC3 = any of Araip.VVG0I, Araip.W96KN

Reaction 8: Proteosomal degradation of IAA13
Inputs: Homologues of OsIAA11
Compartment: nucleoplasm
Positive regulators: IAA
Where:
  Homologues of OsIAA11 = any of Araip.1ML5Q, Araip.RND4F, Araip.EP9BN, Araip.E1L72
  IAA = indole-3-acetic acid

Reaction 9: Binding of IAA13 to ARF19
Reaction: Homologues of ARF (LOC_Os06g46410) + Homologues of OsIAA11 → ARF19:IAA13
Compartment: nucleoplasm
Inhibited by: IAA
Where:
  Homologues of ARF (LOC_Os06g46410) = any of Araip.8FI38, Araip.5Z0QI, Araip.P08LA
  ARF19:IAA13 = complex of Homologues of ARF (LOC_Os06g46410), Homologues of OsIAA11

Members (16): Araip.1ML5Q, Araip.5Z0QI, Araip.66UUH, Araip.6J28H, Araip.8FI38, Araip.BDV5W, Araip.E1L72, Araip.EP9BN, Araip.I5UEL, Araip.LH8GG, Araip.P08LA, Araip.RND4F, Araip.VSW8G, Araip.VVG0I, Araip.W96KN, Araip.Y1D91

Pathway: Primary root development
Plant Reactome R-AIP-9030654; GO: primary root development (GO:0080022)

Parent pathway: Root structure development